# Coenzyme metabolism > NAD/NADP biosynthesis > de-novo pathway

Organism: Beta vulgaris
Source: MapMan bin assignment (PLAZA 5.0)

Coenzyme metabolism > NAD/NADP biosynthesis > de-novo pathway > aspartate oxidase (1):
EL10Ac9g22931

Coenzyme metabolism > NAD/NADP biosynthesis > de-novo pathway > quinolinate synthase (1):
EL10Ac7g17990

Coenzyme metabolism > NAD/NADP biosynthesis > de-novo pathway > quinolinate phosphoribosyl transferase (1):
EL10Ac7g15995

Identifier: 7.9.1
Parent bin: Coenzyme metabolism > NAD/NADP biosynthesis
Child terms with annotated genes: Coenzyme metabolism > NAD/NADP biosynthesis > de-novo pathway > aspartate oxidase (1); Coenzyme metabolism > NAD/NADP biosynthesis > de-novo pathway > quinolinate synthase (1); Coenzyme metabolism > NAD/NADP biosynthesis > de-novo pathway > quinolinate phosphoribosyl transferase (1)
